dTDP-D-forosamine biosynthesis in Chrysoparadoxa australica
Subsystem of phaeogem Chrysoparadoxa australica, a genome-scale metabolic model of Chrysoparadoxa australica. It holds 3 reactions and 8 genes.

- dTTP + α-D-glucopyranose 1-phosphate + H+ => dTDP-α-D-glucose + diphosphate in the cytosol. dTTP:alpha-D-glucose-1-phosphate thymidylyltransferase, encoded by (C_australica_Contig_7292_1_1) or (C_australica_Contig_10934_1_1) or (C_australica_Contig_15745_1_1).
- dTDP-α-D-glucose => dTDP-4-dehydro-6-deoxy-α-D-glucopyranose + H2O in the cytosol. dTDPglucose 4,6-hydro-lyase, encoded by (C_australica_Contig_681_9_5) or (C_australica_Contig_732_3_1) or (C_australica_Contig_805_4_1) or (C_australica_Contig_13745_1_1) or (C_australica_Contig_13745_1_1 and C_australica_Contig_805_4_1).
- dTDP-4-dehydro-2,6-dideoxy-α-D-threo-hexopyranose + 2 a reduced ferredoxin [iron-sulfur] cluster + 2 H+ => dTDP-4-dehydro-2,3,6-trideoxy-α-D-hexopyranose + H2O + 2 an oxidized ferredoxin [iron-sulfur] cluster in the cytosol. R08930, encoded by C_australica_Contig_19405_1_1.

Genes: C_australica_Contig_681_9_5, C_australica_Contig_732_3_1, C_australica_Contig_805_4_1, C_australica_Contig_13745_1_1, C_australica_Contig_7292_1_1, C_australica_Contig_10934_1_1, C_australica_Contig_15745_1_1, C_australica_Contig_19405_1_1